Organism: Nicotiana tabacum
Source: PlantRegMap

Genes with the motif in their promoter (1065):
atpF, LOC107758945, LOC107758956, LOC107758982, LOC107759019, LOC107759259, LOC107759267, LOC107759733, LOC107759745, LOC107759759, LOC107759886, LOC107759897, LOC107759920, LOC107759935, LOC107759938, LOC107759990, LOC107760016, LOC107760034, LOC107760060, LOC107760073, LOC107760111, LOC107760118, LOC107760293, LOC107760322, LOC107760353,
LOC107760478, LOC107760491, LOC107760518, LOC107760523, LOC107760843, LOC107760989, LOC107760991, LOC107761254, LOC107761285, LOC107761355, LOC107761411, LOC107761666, LOC107761741, LOC107761758, LOC107761761, LOC107761781, LOC107761916, LOC107761930, LOC107762024, LOC107762040, LOC107762067, LOC107762080, LOC107762104, LOC107762106, LOC107762149,
LOC107762151, LOC107762192, LOC107762243, LOC107762419, LOC107762529, LOC107762675, LOC107762678, LOC107762846, LOC107762889, LOC107762938, LOC107762952, LOC107762955, LOC107762980, LOC107763155, LOC107763181, LOC107763254, LOC107763412, LOC107763458, LOC107763576, LOC107763630, LOC107763687, LOC107763896, LOC107763937, LOC107764102, LOC107764198,
LOC107764339, LOC107764415, LOC107764491, LOC107764737, LOC107764738, LOC107764840, LOC107764841, LOC107765069, LOC107765145, LOC107765205, LOC107765211, LOC107765253, LOC107765274, LOC107765311, LOC107765394, LOC107765418, LOC107765532, LOC107765597, LOC107765603, LOC107765637, LOC107765643, LOC107765648, LOC107765685, LOC107765725, LOC107765913,
LOC107766085, LOC107766185, LOC107766377, LOC107766403, LOC107766552, LOC107766674, LOC107766834, LOC107766907, LOC107766926, LOC107766938, LOC107766997, LOC107767129, LOC107767223, LOC107767236, LOC107767281, LOC107767349, LOC107767381, LOC107767443, LOC107767455, LOC107767533, LOC107767608, LOC107767625, LOC107767642, LOC107767687, LOC107767692,
LOC107767730, LOC107767750, LOC107767880, LOC107767911, LOC107767927, LOC107768093, LOC107768100, LOC107768114, LOC107768172, LOC107768370, LOC107768597, LOC107768622, LOC107768624, LOC107768651, LOC107768796, LOC107768802, LOC107769068, LOC107769111, LOC107769134, LOC107769207, LOC107769290, LOC107769295, LOC107769515, LOC107769611, LOC107769698,
LOC107769704, LOC107769765, LOC107769783, LOC107769847, LOC107769963, LOC107769968, LOC107769974, LOC107770012, LOC107770110, LOC107770112, LOC107770204, LOC107770343, LOC107770376, LOC107770401, LOC107770415, LOC107770519, LOC107770526, LOC107770551, LOC107770596, LOC107770608, LOC107770636, LOC107770663, LOC107770675, LOC107770810, LOC107770815,
LOC107770817, LOC107770818, LOC107770837, LOC107770877, LOC107770884, LOC107770937, LOC107771166, LOC107771270, LOC107771619, LOC107771641, LOC107771679, LOC107771709, LOC107771736, LOC107771763, LOC107771815, LOC107771911, LOC107772017, LOC107772128, LOC107772251, LOC107772286, LOC107772290, LOC107772320, LOC107772409, LOC107772438, LOC107772502,
LOC107772552, LOC107772697, LOC107772801, LOC107772867, LOC107773076, LOC107773244, LOC107773268, LOC107773312, LOC107773392, LOC107773669, LOC107773782, LOC107773927, LOC107774112, LOC107774173, LOC107774342, LOC107774360, LOC107774411, LOC107774457, LOC107774476, LOC107774491, LOC107774586, LOC107774689, LOC107774702, LOC107774819, LOC107774843,
LOC107774880, LOC107774989, LOC107775164, LOC107775208, LOC107775214, LOC107775267, LOC107775296, LOC107775389, LOC107775408, LOC107775420, LOC107775513, LOC107775540, LOC107775603, LOC107775635, LOC107775690, LOC107776072, LOC107776168, LOC107776243, LOC107776279, LOC107776329, LOC107776442, LOC107776491, LOC107776716, LOC107776966, LOC107777143,
LOC107777195, LOC107777198, LOC107777273, LOC107777511, LOC107777547, LOC107777574, LOC107777590, LOC107777689, LOC107777777, LOC107777843, LOC107777859, LOC107777991, LOC107777998, LOC107778037, LOC107778087, LOC107778123, LOC107778371, LOC107778513, LOC107778547, LOC107778651, LOC107778665, LOC107778833, LOC107778839, LOC107778860, LOC107778875,
LOC107779042, LOC107779073, LOC107779184, LOC107779219, LOC107779268, LOC107779338, LOC107779402, LOC107779463, LOC107779601, LOC107779740, LOC107779765, LOC107779795, LOC107779931, LOC107779945, LOC107780040, LOC107780085, LOC107780187, LOC107780242, LOC107780325, LOC107780431, LOC107780473, LOC107780484, LOC107780520, LOC107780521, LOC107780538,
LOC107780696, LOC107780702, LOC107780877, LOC107780906, LOC107780920, LOC107780933, LOC107781120, LOC107781173, LOC107781265, LOC107781375, LOC107781410, LOC107781521, LOC107781538, LOC107781552, LOC107781670, LOC107781714, LOC107781720, LOC107781888, LOC107781922, LOC107781962, LOC107782013, LOC107782217, LOC107782346, LOC107782368, LOC107782515,
LOC107782608, LOC107782668, LOC107782683, LOC107782687, LOC107782701, LOC107782705, LOC107782800, LOC107782821, LOC107782960, LOC107783037, LOC107783074, LOC107783185, LOC107783209, LOC107783414, LOC107783470, LOC107783568, LOC107783796, LOC107784066, LOC107784160, LOC107784172, LOC107784225, LOC107784398, LOC107784408, LOC107784499, LOC107784513,
LOC107784537, LOC107784546, LOC107784580, LOC107784602, LOC107784721, LOC107784725, LOC107784814, LOC107784816, LOC107784823, LOC107784851, LOC107784862, LOC107785040, LOC107785149, LOC107785229, LOC107785240, LOC107785253, LOC107785360, LOC107785397, LOC107785509, LOC107785631, LOC107785634, LOC107785716, LOC107785844, LOC107785911, LOC107785921,
LOC107785971, LOC107786060, LOC107786067, LOC107786122, LOC107786138, LOC107786292, LOC107786336, LOC107786722, LOC107786896, LOC107786947, LOC107786949, LOC107786965, LOC107787017, LOC107787103, LOC107787104, LOC107787245, LOC107787283, LOC107787284, LOC107787297, LOC107787321, LOC107787376, LOC107787436, LOC107787444, LOC107787495, LOC107787551,
LOC107787556, LOC107787575, LOC107787686, LOC107787771, LOC107787820, LOC107788168, LOC107788195, LOC107788452, LOC107788647, LOC107788698, LOC107788712, LOC107788944, LOC107788998, LOC107789128, LOC107789207, LOC107789279, LOC107789544, LOC107789640, LOC107789781, LOC107789785, LOC107789880, LOC107789912, LOC107789930, LOC107789945, LOC107789961,
LOC107790153, LOC107790172, LOC107790179, LOC107790276, LOC107790299, LOC107790499, LOC107790516, LOC107790535, LOC107790785, LOC107790844, LOC107790879, LOC107790901, LOC107790914, LOC107791006, LOC107791097, LOC107791122, LOC107791137, LOC107791147, LOC107791219, LOC107791242, LOC107791308, LOC107791312, LOC107791350, LOC107791412, LOC107791438,
LOC107791596, LOC107791613, LOC107791650, LOC107791684, LOC107791709, LOC107791858, LOC107791870, LOC107791912, LOC107792053, LOC107792058, LOC107792096, LOC107792157, LOC107792173, LOC107792296, LOC107792333, LOC107792354, LOC107792435, LOC107792452, LOC107792615, LOC107792653, LOC107792675, LOC107792897, LOC107792919, LOC107793196, LOC107793342,
LOC107793347, LOC107793350, LOC107793367, LOC107793369, LOC107793462, LOC107793474, LOC107793611, LOC107793659, LOC107793672, LOC107793802, LOC107793857, LOC107793912, LOC107794075, LOC107794088, LOC107794089, LOC107794091, LOC107794109, LOC107794145, LOC107794207, LOC107794214, LOC107794218, LOC107794252, LOC107794271, LOC107794503, LOC107794666,
LOC107794738, LOC107794859, LOC107794919, LOC107794953, LOC107794977, LOC107795022, LOC107795052, LOC107795080, LOC107795118, LOC107795149, LOC107795150, LOC107795267, LOC107795412, LOC107795478, LOC107795538, LOC107795657, LOC107795795, LOC107795865, LOC107795901, LOC107795973, LOC107796125, LOC107796168, LOC107796250, LOC107796279, LOC107796332,
LOC107796390, LOC107796418, LOC107796573, LOC107796589, LOC107796699, LOC107796731, LOC107796896, LOC107796926, LOC107796970, LOC107797098, LOC107797121, LOC107797185, LOC107797212, LOC107797237, LOC107797250, LOC107797334, LOC107797335, LOC107797366, LOC107797598, LOC107797700, LOC107797708, LOC107797780, LOC107797847, LOC107797935, LOC107798004,
LOC107798050, LOC107798072, LOC107798185, LOC107798372, LOC107798399, LOC107798489, LOC107798514, LOC107798666, LOC107798760, LOC107798779, LOC107798802, LOC107798884, LOC107798906, LOC107799014, LOC107799194, LOC107799238, LOC107799315, LOC107799359, LOC107799395, LOC107799413, LOC107799493, LOC107799537, LOC107799550, LOC107799593, LOC107799602,
LOC107799643, LOC107799667, LOC107799903, LOC107799938, LOC107799978, LOC107800101, LOC107800197, LOC107800337, LOC107800424, LOC107800582, LOC107800591, LOC107800735, LOC107800858, LOC107801109, LOC107801122, LOC107801271, LOC107801373, LOC107801379, LOC107801437, LOC107801531, LOC107801593, LOC107801710, LOC107801759, LOC107801962, LOC107802042,
LOC107802064, LOC107802092, LOC107802156, LOC107802186, LOC107802292, LOC107802317, LOC107802382, LOC107802528, LOC107802555, LOC107802801, LOC107802844, LOC107802922, LOC107803006, LOC107803055, LOC107803117, LOC107803145, LOC107803154, LOC107803206, LOC107803252, LOC107803360, LOC107803373, LOC107803477, LOC107803571, LOC107803648, LOC107803913,
LOC107803949, LOC107804031, LOC107804061, LOC107804124, LOC107804278, LOC107804297, LOC107804302, LOC107804315, LOC107804380, LOC107804423, LOC107804504, LOC107804516, LOC107804517, LOC107804551, LOC107804640, LOC107804656, LOC107804659, LOC107804701, LOC107804718, LOC107805125, LOC107805142, LOC107805192, LOC107805193, LOC107805194, LOC107805241,
LOC107805249, LOC107805326, LOC107805342, LOC107805368, LOC107805466, LOC107805502, LOC107805523, LOC107805584, LOC107805768, LOC107805769, LOC107805777, LOC107805779, LOC107805785, LOC107805946, LOC107806161, LOC107806197, LOC107806235, LOC107806342, LOC107806490, LOC107806785, LOC107806820, LOC107806877, LOC107806955, LOC107806972, LOC107806977,
LOC107806998, LOC107807053, LOC107807076, LOC107807083, LOC107807119, LOC107807120, LOC107807130, LOC107807242, LOC107807301, LOC107807521, LOC107807543, LOC107807633, LOC107807760, LOC107807830, LOC107807851, LOC107807859, LOC107807905, LOC107808042, LOC107808281, LOC107808322, LOC107808330, LOC107808424, LOC107808438, LOC107808540, LOC107808607,
LOC107808652, LOC107808655, LOC107808694, LOC107808752, LOC107808841, LOC107808971, LOC107809069, LOC107809148, LOC107809190, LOC107809223, LOC107809230, LOC107809483, LOC107809522, LOC107809645, LOC107809671, LOC107809715, LOC107809736, LOC107809827, LOC107810077, LOC107810079, LOC107810123, LOC107810219, LOC107810562, LOC107810585, LOC107810625,
LOC107810636, LOC107810641, LOC107810678, LOC107810737, LOC107810780, LOC107810785, LOC107810819, LOC107810922, LOC107810950, LOC107811059, LOC107811068, LOC107811232, LOC107811269, LOC107811371, LOC107811394, LOC107811426, LOC107811446, LOC107811683, LOC107811703, LOC107811711, LOC107811899, LOC107811954, LOC107811976, LOC107812008, LOC107812066,
LOC107812255, LOC107812300, LOC107812303, LOC107812349, LOC107812366, LOC107812406, LOC107812412, LOC107812569, LOC107812572, LOC107812650, LOC107812799, LOC107812865, LOC107812936, LOC107812970, LOC107813075, LOC107813112, LOC107813226, LOC107813267, LOC107813276, LOC107813500, LOC107813586, LOC107813592, LOC107813695, LOC107813706, LOC107813707,
LOC107813860, LOC107813982, LOC107814045, LOC107814082, LOC107814089, LOC107814099, LOC107814149, LOC107814166, LOC107814255, LOC107814287, LOC107814303, LOC107814329, LOC107814333, LOC107814403, LOC107814406, LOC107814422, LOC107814427, LOC107814447, LOC107814549, LOC107814553, LOC107814632, LOC107814647, LOC107814703, LOC107814723, LOC107814763,
LOC107814804, LOC107814810, LOC107814830, LOC107814885, LOC107814896, LOC107814947, LOC107815070, LOC107815120, LOC107815204, LOC107815218, LOC107815229, LOC107815297, LOC107815487, LOC107815517, LOC107815545, LOC107815671, LOC107815674, LOC107815760, LOC107815804, LOC107815827, LOC107816147, LOC107816221, LOC107816229, LOC107816274, LOC107816324,
LOC107816349, LOC107816390, LOC107816505, LOC107816589, LOC107816611, LOC107816675, LOC107816851, LOC107816888, LOC107816922, LOC107816953, LOC107817268, LOC107817318, LOC107817452, LOC107817520, LOC107817547, LOC107817588, LOC107817620, LOC107817672, LOC107817768, LOC107818136, LOC107818251, LOC107818347, LOC107818367, LOC107818424, LOC107818437,
LOC107818467, LOC107818532, LOC107818667, LOC107818851, LOC107818860, LOC107818982, LOC107819066, LOC107819154, LOC107819158, LOC107819214, LOC107819287, LOC107819343, LOC107819509, LOC107819515, LOC107819569, LOC107819570, LOC107819613, LOC107819638, LOC107819916, LOC107820057, LOC107820113, LOC107820114, LOC107820241, LOC107820273, LOC107820364,
LOC107820482, LOC107820508, LOC107820535, LOC107820682, LOC107820727, LOC107820734, LOC107820770, LOC107820903, LOC107820929, LOC107820943, LOC107820969, LOC107821004, LOC107821013, LOC107821042, LOC107821050, LOC107821309, LOC107821334, LOC107821394, LOC107821413, LOC107821448, LOC107821555, LOC107821586, LOC107821626, LOC107821974, LOC107821975,
LOC107822009, LOC107822015, LOC107822101, LOC107822179, LOC107822212, LOC107822334, LOC107822337, LOC107822513, LOC107822514, LOC107822702, LOC107822919, LOC107822977, LOC107823001, LOC107823038, LOC107823054, LOC107823122, LOC107823144, LOC107823150, LOC107823160, LOC107823185, LOC107823236, LOC107823318, LOC107823499, LOC107823600, LOC107823781,
LOC107823836, LOC107823890, LOC107823913, LOC107823979, LOC107824328, LOC107824340, LOC107824384, LOC107824416, LOC107824452, LOC107824609, LOC107824631, LOC107824660, LOC107824731, LOC107824813, LOC107824982, LOC107824983, LOC107825025, LOC107825231, LOC107825275, LOC107825301, LOC107825425, LOC107825496, LOC107825558, LOC107825566, LOC107825609,
LOC107825689, LOC107825731, LOC107825760, LOC107825796, LOC107825797, LOC107825822, LOC107825887, LOC107825943, LOC107825970, LOC107826051, LOC107826076, LOC107826129, LOC107826190, LOC107826196, LOC107826366, LOC107826435, LOC107826534, LOC107826576, LOC107826861, LOC107826928, LOC107826996, LOC107827050, LOC107827184, LOC107827374, LOC107827433,
LOC107827471, LOC107827503, LOC107827542, LOC107827721, LOC107827827, LOC107827918, LOC107827936, LOC107828053, LOC107828113, LOC107828270, LOC107828495, LOC107828554, LOC107828617, LOC107828625, LOC107828646, LOC107828926, LOC107829194, LOC107829238, LOC107829251, LOC107829261, LOC107829275, LOC107829328, LOC107829389, LOC107829399, LOC107829443,
LOC107829484, LOC107829589, LOC107829727, LOC107829741, LOC107829750, LOC107830122, LOC107830254, LOC107830256, LOC107830329, LOC107830404, LOC107830628, LOC107830648, LOC107830739, LOC107830757, LOC107830763, LOC107830930, LOC107830938, LOC107830978, LOC107831032, LOC107831043, LOC107831325, LOC107831347, LOC107831556, LOC107831570, LOC107831574,
LOC107831583, LOC107831651, LOC107831670, LOC107831676, LOC107831793, LOC107831930, LOC107831942, LOC107832003, LOC107832051, LOC107832142, LOC107832146, LOC107832192, LOC107832266, LOC107832381, LOC107832610, LOC107832620, LOC107832730, nad5, orf116b, orf147, orf166a, orf166b, rps12, TRNAC-GCA, TRNAF-GAA,
TRNAG-GCC, TRNAH-GUG, TRNAL-AAG, TRNAL-CAA, TRNAL-UAG, TRNAM-CAU, TRNAN-GUU, TRNAR-CCG, TRNAR-UCG, TRNAR-UCU, TRNAV-AAC, TRNAV-UAC, TRNAW-CCA, TRNAY-GUA, trnP(ugg)

Regulon: LOC107771908 targets
